L-leucine degradation I

Organism: Thellungiella parvula
Source: TparvulaCyc enzyme list, placed on PMN pathways by enzyme name (computationally predicted pathway/genome database)

Identifier: LEU-DEG2-PWY
Pathway class: L-leucine Degradation
Evidence in the reference record: computational

Summary (from the reference record of this pathway):
In plants the branched-chain amino acids, leucine, isoleucine and valine, can be broken down. The end products of the catabolic pathways, acetyl-CoA, propionyl-CoA and acetoacetate, enter the TCA cycle to generate energy. The branched-chain amino acids promote their own degradations, but only during seed germination, senescence, or under sugar starvation. It suggests the degradation pathways provide alternative carbon sources for the plant during severe conditions. In addition, the branched-chain amino acids and their derived alpha-keto acids are cytotoxic. Thus the degradation pathways may be an important detoxification mechanism to prevent their build-up. Degradation of the three branched-chain amino acids shares the same enzymes for the initial steps. All the Arabidopsis enzymes for leucine degradation have been detected in mitochondria [PMID 14764908], suggesting a mitochondrial location of the pathway. A few later step enzymes for isoleucine and valine degradation were not detected in this organelle. Rather, they were found in peroxisomes. It is possible that the degradation of isoleucine and valine spans mitochondria and peroxisomes in Arabidopsis [PMID 14764908]. In some other plants including mung bean and sunflower, isolated peroxisomes can convert labeled branched-chain amino acids to propionyl- and acetyl-CoAs. It indicates peroxisomes could be the sole location of branched-chain amino acid degradation pathways in certain species [PMID 16666252, 16667190].

Reactions in order:
1. L-leucine + 2-oxoglutarate <=> L-glutamate + 4-methyl-2-oxopentanoate (EC 2.6.1.6, 2.6.1.42; BRANCHED-CHAINAMINOTRANSFERLEU-RXN)
   enzyme: leucine transaminase, encoded by TP3G17750, TP5G12410, TP1G08710, TP1G08730, TP5G25710, TP1G36940, TP1G36950, TP1G36970, TP1G36980, TP1G36990, TP3G04040, TP_UN1176_001
2. 4-methyl-2-oxopentanoate + coenzyme A + NAD+ => isovaleryl-CoA + CO2 + NADH (EC 1.2.1.25; 2KETO-4METHYL-PENTANOATE-DEHYDROG-RXN)
   no enzyme is linked to this step in the database
3. isovaleryl-CoA + an oxidized electron-transfer flavoprotein + H+ => 3-methylcrotonyl-CoA + a reduced electron-transfer flavoprotein (EC 1.3.8.4; RXN0-2301)
   enzyme: isovaleryl-CoA dehydrogenase, encoded by TP5G16010
4. 3-methylcrotonyl-CoA + hydrogen carbonate + ATP => 3-methylglutaconyl-CoA + ADP + phosphate + H+ (EC 6.4.1.4; METHYLCROTONYL-COA-CARBOXYLASE-RXN)
   enzyme: 3-methylcrotonyl-CoA carboxylase, encoded by TP1G02090, TP7G31760
5. H2O + 3-methylglutaconyl-CoA => (S)-3-hydroxy-3-methylglutaryl-CoA (EC 4.2.1.18; METHYLGLUTACONYL-COA-HYDRATASE-RXN)
   enzyme: methylglutaconyl-CoA hydratase, encoded by TP7G17310
6. (S)-3-hydroxy-3-methylglutaryl-CoA => acetoacetate + acetyl-CoA (EC 4.1.3.4; HYDROXYMETHYLGLUTARYL-COA-LYASE-RXN)
   enzyme: hydroxymethylglutaryl-CoA lyase, encoded by TP4G08680

Genes (17): TP3G17750, TP5G12410, TP1G08710, TP1G08730, TP5G25710, TP1G36940, TP1G36950, TP1G36970, TP1G36980, TP1G36990, TP3G04040, TP_UN1176_001, TP5G16010, TP1G02090, TP7G31760, TP7G17310, TP4G08680
